Pyruvate fermentation to lactate in Enorma massiliensis

Class: Fermentation. Proteins placed by automatic annotation (unreviewed entries).

Sub-pathway: (S)-lactate from pyruvate
Step 1 of 1: L-lactate dehydrogenase (EC 1.1.1.27). Genes: ldh (B5G21_04950, A0A1Y3U406)
  (S)-lactate + NAD(+) = pyruvate + NADH + H(+) [RHEA:23444]
